Oxidoreductases: acting on paired donors, with incorporation or reduction of molecular oxygen. The oxygen incorporated need not be derived from O2 (EC 1.14) in the metabolic network seed_Seed176299_3 of Agrobacterium fabrum (strain C58 / ATCC 33970) (Agrobacterium tumefaciens (strain C58))

- salicylate,NADH:oxygen oxidoreductase (1-hydroxylating, decarboxylating) (rxn00589): NADH + 2 H(+) + salicylate + O2 => NAD(+) + CO2 + catechol + H2O [cytoplasm]. Genes: peg.2625. EC 1.14.13.1
- 1-hydroxy-2-naphthoate,NADH:oxygen oxidoreductase (2-hydroxylating, decarboxylating) (rxn03906): 1-hydroxy-2-naphthoate + NADH + 2 H(+) + O2 => NAD(+) + CO2 + naphthalene-1,2-diol + H2O [cytoplasm]. Genes: peg.2625. EC 1.14.13.1, 1.14.13.135
- salicylate,NADH:oxygen oxidoreductase (1-hydroxylating,decarboxylating) (rxn04724): NADH + H(+) + 3-methylsalicylic acid + O2 => 3-methylcatechol + NAD(+) + CO2 + H2O [cytoplasm]. Genes: peg.2625. EC 1.14.13.1
- salicylate,NADH:oxygen oxidoreductase (1-hydroxylating,decarboxylating) (rxn04745): NADH + H(+) + 4-hydroxymethylsalicylic acid + O2 => Protocatechuic alcohol + NAD(+) + CO2 + H2O [cytoplasm]. Genes: peg.2625. EC 1.14.13.1
- salicylate,NADH:oxygen oxidoreductase (1-hydroxylating,decarboxylating) (rxn04748): NADH + H(+) + 4-methylsalicylic acid + O2 => NAD(+) + CO2 + 4-methylcatechol + H2O [cytoplasm]. Genes: peg.2625. EC 1.14.13.1
- 2-Octaprenyl-3-methyl-6-methoxy-1,4-benzoquinone ,NADPH2:oxygen oxidoreductase (rxn04139): NADPH + 2-methoxy-5-methyl-6-all-trans-octaprenyl-1,4-benzoquinone + O2 => 3-demethylubiquinol-8 + NADP(+) + H2O [cytoplasm]. Genes: peg.2044. EC 1.14.13.-
- RXN0-6973.c (rxn05737): FMNH2 + H(+) + taurine + O2 => FMN + aminoacetaldehyde + sulfite + H2O [cytoplasm]. Genes: peg.3762 or peg.3707. EC 1.14.14.5
- R04987 (rxn03394): 2-all-trans-octaprenylphenol + NADPH + H(+) + O2 => 3-(all-trans-octaprenyl)benzene-1,2-diol + NADP(+) + H2O [cytoplasm]. Genes: peg.771. EC 1.14.13.240
- FMNH2-dependent monooxygenase (butanesulfonate) (rxn08470): FMNH2 + H(+) + butane-1-sulfonate + O2 => butanal + FMN + sulfite + H2O [cytoplasm]. Genes: peg.3762 or peg.3707. EC 1.14.14.5
- RXN-13418.c (rxn08467): FMNH2 + 2-hydroxyethane-1-sulfonate + H(+) + O2 => FMN + sulfite + glycolaldehyde + H2O [cytoplasm]. Genes: peg.3762 or peg.3707. EC 1.14.14.5
- FMNH2-dependent monooxygenase (methanesulfonate) (rxn08468): FMNH2 + methanesulfonate + H(+) + O2 => FMN + formaldehyde + sulfite + H2O [cytoplasm]. Genes: peg.3762 or peg.3707. EC 1.14.14.5
